Organism: Actinomarinicola tropica SCSIO 58843, genome GCF_009650215.1 (Actinomycetota); 4 of 4 orthologous groups of one pathway present.

- SerA, Phosphoglycerate dehydrogenase (COG0111; EC 1.1.1.95): GH723_RS05940 (WP_153758793.1, 523 aa), GH723_RS09280 (WP_153759377.1, 330 aa), GH723_RS13085 (WP_153760063.1, 315 aa)
- SerC, Phosphoserine aminotransferase (COG1932; EC 2.6.1.52): GH723_RS05925 (WP_153758790.1, 378 aa)
- SerB, Phosphoserine phosphatase (COG0560; EC 3.1.3.3): GH723_RS07775 (WP_153759119.1, 203 aa), GH723_RS08260 (WP_153759205.1, 471 aa), GH723_RS08335 (WP_195210607.1, 773 aa), GH723_RS16240 (WP_153760630.1, 296 aa)
- GlyA, Glycine/serine hydroxymethyltransferase (COG0112; EC 2.1.2.1): GH723_RS05440 (WP_153758699.1, 415 aa)

Pathway or system: Serine biosynthesis.
